Regulon: Araha.11451s0009 targets
Species: Arabidopsis halleri
Database: PlantRegMap
Method: promoter motif matches that lie in conserved elements or pass the FunTFBS conservation filter

Targets with a functional binding site (FunTFBS) (5):
Araha.0391s0009 Araha.0391s0010 Araha.25896s0006 Araha.64381s0001 Araha.5942s0001

Targets with a motif in a conserved element (39):
Araha.0118s0006, Araha.0368s0009, Araha.1020s0003, Araha.1048s0002, Araha.10710s0001, Araha.11196s0007, Araha.11756s0185, Araha.11756s0186, Araha.11756s0208, Araha.12073s0006, Araha.12073s0007, Araha.12073s0008, Araha.12575s0007, Araha.14317s0003, Araha.15162s0005, Araha.1854s0003, Araha.2119s0003, Araha.2119s0004, Araha.2152s0008, Araha.2163s0001, Araha.2389s0026, Araha.2549s0011, Araha.2687s0009, Araha.27544s0001, Araha.27544s0002,
Araha.28322s0002, Araha.3798s0004, Araha.4092s0024, Araha.4197s0009, Araha.4425s0018, Araha.4425s0019, Araha.5004s0010, Araha.5159s0001, Araha.5485s0010, Araha.6095s0006, Araha.7389s0001, Araha.7834s0018, Araha.7955s0003, Araha.8855s0006
